Rsa1.0_03487.1_g00003.1 targets (part 2 of 2)
Raphanus sativus, PlantRegMap

Method: promoter motif matches that lie in conserved elements or pass the FunTFBS conservation filter

Targets with a motif in a conserved element, continued:
Rsa1.0_00464.1_g00012.1, Rsa1.0_00464.1_g00016.1, Rsa1.0_00464.1_g00017.1, Rsa1.0_00465.1_g00010.1, Rsa1.0_00466.1_g00006.1, Rsa1.0_00466.1_g00011.1, Rsa1.0_00468.1_g00001.1, Rsa1.0_00469.1_g00008.1, Rsa1.0_00474.1_g00005.1, Rsa1.0_00476.1_g00024.1, Rsa1.0_00481.1_g00010.1, Rsa1.0_00482.1_g00003.1, Rsa1.0_00482.1_g00007.1, Rsa1.0_00482.1_g00012.1, Rsa1.0_00483.1_g00009.1, Rsa1.0_00484.1_g00017.1, Rsa1.0_00489.1_g00009.1, Rsa1.0_00492.1_g00012.1, Rsa1.0_00497.1_g00012.1, Rsa1.0_00497.1_g00020.1, Rsa1.0_00502.1_g00010.1, Rsa1.0_00503.1_g00017.1, Rsa1.0_00503.1_g00023.1, Rsa1.0_00505.1_g00010.1, Rsa1.0_00505.1_g00017.1,
Rsa1.0_00506.1_g00003.1, Rsa1.0_00506.1_g00011.1, Rsa1.0_00507.1_g00004.1, Rsa1.0_00507.1_g00008.1, Rsa1.0_00507.1_g00009.1, Rsa1.0_00509.1_g00001.1, Rsa1.0_00509.1_g00008.1, Rsa1.0_00512.1_g00005.1, Rsa1.0_00512.1_g00019.1, Rsa1.0_00513.1_g00015.1, Rsa1.0_00514.1_g00004.1, Rsa1.0_00518.1_g00015.1, Rsa1.0_00519.1_g00007.1, Rsa1.0_00522.1_g00019.1, Rsa1.0_00524.1_g00009.1, Rsa1.0_00524.1_g00024.1, Rsa1.0_00525.1_g00002.1, Rsa1.0_00525.1_g00017.1, Rsa1.0_00526.1_g00011.1, Rsa1.0_00526.1_g00012.1, Rsa1.0_00538.1_g00001.1, Rsa1.0_00541.1_g00006.1, Rsa1.0_00542.1_g00006.1, Rsa1.0_00542.1_g00007.1, Rsa1.0_00543.1_g00013.1,
Rsa1.0_00543.1_g00014.1, Rsa1.0_00544.1_g00007.1, Rsa1.0_00545.1_g00009.1, Rsa1.0_00545.1_g00010.1, Rsa1.0_00546.1_g00002.1, Rsa1.0_00546.1_g00003.1, Rsa1.0_00546.1_g00020.1, Rsa1.0_00550.1_g00014.1, Rsa1.0_00553.1_g00005.1, Rsa1.0_00554.1_g00003.1, Rsa1.0_00556.1_g00012.1, Rsa1.0_00556.1_g00013.1, Rsa1.0_00566.1_g00006.1, Rsa1.0_00570.1_g00002.1, Rsa1.0_00570.1_g00006.1, Rsa1.0_00571.1_g00030.1, Rsa1.0_00572.1_g00011.1, Rsa1.0_00575.1_g00006.1, Rsa1.0_00575.1_g00011.1, Rsa1.0_00576.1_g00001.1, Rsa1.0_00576.1_g00015.1, Rsa1.0_00576.1_g00025.1, Rsa1.0_00577.1_g00021.1, Rsa1.0_00577.1_g00024.1, Rsa1.0_00577.1_g00025.1,
Rsa1.0_00580.1_g00008.1, Rsa1.0_00580.1_g00009.1, Rsa1.0_00580.1_g00017.1, Rsa1.0_00582.1_g00003.1, Rsa1.0_00582.1_g00017.1, Rsa1.0_00591.1_g00004.1, Rsa1.0_00596.1_g00007.1, Rsa1.0_00596.1_g00017.1, Rsa1.0_00601.1_g00009.1, Rsa1.0_00602.1_g00013.1, Rsa1.0_00604.1_g00009.1, Rsa1.0_00604.1_g00010.1, Rsa1.0_00616.1_g00010.1, Rsa1.0_00616.1_g00011.1, Rsa1.0_00618.1_g00008.1, Rsa1.0_00620.1_g00002.1, Rsa1.0_00621.1_g00003.1, Rsa1.0_00622.1_g00002.1, Rsa1.0_00622.1_g00003.1, Rsa1.0_00624.1_g00004.1, Rsa1.0_00627.1_g00004.1, Rsa1.0_00627.1_g00005.1, Rsa1.0_00627.1_g00008.1, Rsa1.0_00628.1_g00025.1, Rsa1.0_00630.1_g00005.1,
Rsa1.0_00630.1_g00010.1, Rsa1.0_00632.1_g00023.1, Rsa1.0_00632.1_g00025.1, Rsa1.0_00632.1_g00026.1, Rsa1.0_00633.1_g00010.1, Rsa1.0_00633.1_g00011.1, Rsa1.0_00635.1_g00003.1, Rsa1.0_00635.1_g00004.1, Rsa1.0_00635.1_g00006.1, Rsa1.0_00642.1_g00023.1, Rsa1.0_00646.1_g00004.1, Rsa1.0_00646.1_g00005.1, Rsa1.0_00653.1_g00011.1, Rsa1.0_00654.1_g00003.1, Rsa1.0_00654.1_g00007.1, Rsa1.0_00654.1_g00012.1, Rsa1.0_00655.1_g00015.1, Rsa1.0_00658.1_g00004.1, Rsa1.0_00658.1_g00006.1, Rsa1.0_00673.1_g00006.1, Rsa1.0_00673.1_g00012.1, Rsa1.0_00675.1_g00010.1, Rsa1.0_00677.1_g00009.1, Rsa1.0_00679.1_g00014.1, Rsa1.0_00679.1_g00015.1,
Rsa1.0_00688.1_g00005.1, Rsa1.0_00688.1_g00009.1, Rsa1.0_00688.1_g00010.1, Rsa1.0_00688.1_g00013.1, Rsa1.0_00694.1_g00013.1, Rsa1.0_00694.1_g00014.1, Rsa1.0_00697.1_g00005.1, Rsa1.0_00697.1_g00006.1, Rsa1.0_00698.1_g00009.1, Rsa1.0_00703.1_g00003.1, Rsa1.0_00706.1_g00015.1, Rsa1.0_00706.1_g00019.1, Rsa1.0_00706.1_g00020.1, Rsa1.0_00707.1_g00025.1, Rsa1.0_00707.1_g00027.1, Rsa1.0_00708.1_g00003.1, Rsa1.0_00708.1_g00004.1, Rsa1.0_00711.1_g00013.1, Rsa1.0_00720.1_g00013.1, Rsa1.0_00720.1_g00017.1, Rsa1.0_00722.1_g00011.1, Rsa1.0_00728.1_g00010.1, Rsa1.0_00734.1_g00010.1, Rsa1.0_00734.1_g00013.1, Rsa1.0_00739.1_g00002.1,
Rsa1.0_00745.1_g00006.1, Rsa1.0_00753.1_g00006.1, Rsa1.0_00756.1_g00009.1, Rsa1.0_00758.1_g00005.1, Rsa1.0_00770.1_g00012.1, Rsa1.0_00772.1_g00008.1, Rsa1.0_00773.1_g00003.1, Rsa1.0_00773.1_g00004.1, Rsa1.0_00777.1_g00006.1, Rsa1.0_00778.1_g00011.1, Rsa1.0_00778.1_g00012.1, Rsa1.0_00782.1_g00006.1, Rsa1.0_00782.1_g00014.1, Rsa1.0_00785.1_g00010.1, Rsa1.0_00785.1_g00011.1, Rsa1.0_00788.1_g00012.1, Rsa1.0_00796.1_g00009.1, Rsa1.0_00796.1_g00013.1, Rsa1.0_00798.1_g00009.1, Rsa1.0_00804.1_g00009.1, Rsa1.0_00811.1_g00004.1, Rsa1.0_00816.1_g00037.1, Rsa1.0_00817.1_g00008.1, Rsa1.0_00818.1_g00010.1, Rsa1.0_00821.1_g00002.1,
Rsa1.0_00821.1_g00003.1, Rsa1.0_00826.1_g00008.1, Rsa1.0_00826.1_g00014.1, Rsa1.0_00826.1_g00015.1, Rsa1.0_00833.1_g00001.1, Rsa1.0_00837.1_g00002.1, Rsa1.0_00838.1_g00007.1, Rsa1.0_00842.1_g00007.1, Rsa1.0_00843.1_g00012.1, Rsa1.0_00845.1_g00003.1, Rsa1.0_00851.1_g00010.1, Rsa1.0_00852.1_g00005.1, Rsa1.0_00853.1_g00001.1, Rsa1.0_00856.1_g00003.1, Rsa1.0_00860.1_g00009.1, Rsa1.0_00866.1_g00002.1, Rsa1.0_00866.1_g00011.1, Rsa1.0_00867.1_g00009.1, Rsa1.0_00868.1_g00008.1, Rsa1.0_00869.1_g00009.1, Rsa1.0_00869.1_g00010.1, Rsa1.0_00873.1_g00003.1, Rsa1.0_00876.1_g00007.1, Rsa1.0_00876.1_g00008.1, Rsa1.0_00877.1_g00005.1,
Rsa1.0_00881.1_g00008.1, Rsa1.0_00883.1_g00015.1, Rsa1.0_00888.1_g00013.1, Rsa1.0_00890.1_g00018.1, Rsa1.0_00891.1_g00002.1, Rsa1.0_00891.1_g00009.1, Rsa1.0_00896.1_g00001.1, Rsa1.0_00896.1_g00007.1, Rsa1.0_00906.1_g00004.1, Rsa1.0_00907.1_g00001.1, Rsa1.0_00911.1_g00004.1, Rsa1.0_00913.1_g00001.1, Rsa1.0_00913.1_g00008.1, Rsa1.0_00913.1_g00009.1, Rsa1.0_00914.1_g00012.1, Rsa1.0_00915.1_g00006.1, Rsa1.0_00915.1_g00007.1, Rsa1.0_00915.1_g00011.1, Rsa1.0_00916.1_g00006.1, Rsa1.0_00917.1_g00006.1, Rsa1.0_00920.1_g00012.1, Rsa1.0_00920.1_g00017.1, Rsa1.0_00923.1_g00008.1, Rsa1.0_00926.1_g00002.1, Rsa1.0_00926.1_g00017.1,
Rsa1.0_00929.1_g00009.1, Rsa1.0_00930.1_g00004.1, Rsa1.0_00931.1_g00001.1, Rsa1.0_00931.1_g00004.1, Rsa1.0_00933.1_g00004.1, Rsa1.0_00937.1_g00001.1, Rsa1.0_00940.1_g00002.1, Rsa1.0_00944.1_g00001.1, Rsa1.0_00946.1_g00008.1, Rsa1.0_00946.1_g00009.1, Rsa1.0_00947.1_g00009.1, Rsa1.0_00948.1_g00007.1, Rsa1.0_00949.1_g00009.1, Rsa1.0_00951.1_g00011.1, Rsa1.0_00952.1_g00001.1, Rsa1.0_00955.1_g00006.1, Rsa1.0_00955.1_g00007.1, Rsa1.0_00959.1_g00014.1, Rsa1.0_00960.1_g00003.1, Rsa1.0_00961.1_g00005.1, Rsa1.0_00961.1_g00006.1, Rsa1.0_00964.1_g00016.1, Rsa1.0_00977.1_g00013.1, Rsa1.0_00978.1_g00005.1, Rsa1.0_00985.1_g00006.1,
Rsa1.0_00999.1_g00001.1, Rsa1.0_00999.1_g00003.1, Rsa1.0_00999.1_g00014.1, Rsa1.0_01001.1_g00004.1, Rsa1.0_01012.1_g00008.1, Rsa1.0_01016.1_g00009.1, Rsa1.0_01016.1_g00016.1, Rsa1.0_01017.1_g00005.1, Rsa1.0_01020.1_g00007.1, Rsa1.0_01022.1_g00003.1, Rsa1.0_01023.1_g00004.1, Rsa1.0_01023.1_g00008.1, Rsa1.0_01039.1_g00011.1, Rsa1.0_01043.1_g00011.1, Rsa1.0_01043.1_g00012.1, Rsa1.0_01044.1_g00002.1, Rsa1.0_01046.1_g00004.1, Rsa1.0_01046.1_g00005.1, Rsa1.0_01046.1_g00011.1, Rsa1.0_01053.1_g00003.1, Rsa1.0_01061.1_g00009.1, Rsa1.0_01071.1_g00007.1, Rsa1.0_01076.1_g00009.1, Rsa1.0_01077.1_g00012.1, Rsa1.0_01077.1_g00013.1,
Rsa1.0_01077.1_g00015.1, Rsa1.0_01081.1_g00002.1, Rsa1.0_01081.1_g00003.1, Rsa1.0_01086.1_g00001.1, Rsa1.0_01088.1_g00007.1, Rsa1.0_01091.1_g00010.1, Rsa1.0_01092.1_g00002.1, Rsa1.0_01092.1_g00013.1, Rsa1.0_01108.1_g00005.1, Rsa1.0_01108.1_g00006.1, Rsa1.0_01112.1_g00002.1, Rsa1.0_01113.1_g00001.1, Rsa1.0_01117.1_g00009.1, Rsa1.0_01117.1_g00010.1, Rsa1.0_01118.1_g00003.1, Rsa1.0_01119.1_g00002.1, Rsa1.0_01125.1_g00006.1, Rsa1.0_01126.1_g00002.1, Rsa1.0_01126.1_g00005.1, Rsa1.0_01128.1_g00008.1, Rsa1.0_01133.1_g00001.1, Rsa1.0_01136.1_g00003.1, Rsa1.0_01137.1_g00007.1, Rsa1.0_01146.1_g00009.1, Rsa1.0_01146.1_g00014.1,
Rsa1.0_01147.1_g00001.1, Rsa1.0_01148.1_g00008.1, Rsa1.0_01148.1_g00010.1, Rsa1.0_01149.1_g00013.1, Rsa1.0_01155.1_g00007.1, Rsa1.0_01156.1_g00004.1, Rsa1.0_01157.1_g00008.1, Rsa1.0_01166.1_g00005.1, Rsa1.0_01173.1_g00007.1, Rsa1.0_01174.1_g00003.1, Rsa1.0_01182.1_g00002.1, Rsa1.0_01182.1_g00013.1, Rsa1.0_01182.1_g00014.1, Rsa1.0_01183.1_g00005.1, Rsa1.0_01183.1_g00006.1, Rsa1.0_01192.1_g00004.1, Rsa1.0_01197.1_g00007.1, Rsa1.0_01206.1_g00005.1, Rsa1.0_01206.1_g00006.1, Rsa1.0_01207.1_g00005.1, Rsa1.0_01211.1_g00005.1, Rsa1.0_01220.1_g00016.1, Rsa1.0_01220.1_g00017.1, Rsa1.0_01234.1_g00008.1, Rsa1.0_01234.1_g00009.1,
Rsa1.0_01235.1_g00005.1, Rsa1.0_01236.1_g00004.1, Rsa1.0_01236.1_g00010.1, Rsa1.0_01237.1_g00005.1, Rsa1.0_01241.1_g00001.1, Rsa1.0_01244.1_g00005.1, Rsa1.0_01263.1_g00010.1, Rsa1.0_01281.1_g00003.1, Rsa1.0_01285.1_g00017.1, Rsa1.0_01292.1_g00004.1, Rsa1.0_01295.1_g00010.1, Rsa1.0_01296.1_g00011.1, Rsa1.0_01300.1_g00002.1, Rsa1.0_01313.1_g00001.1, Rsa1.0_01313.1_g00002.1, Rsa1.0_01323.1_g00005.1, Rsa1.0_01330.1_g00009.1, Rsa1.0_01333.1_g00004.1, Rsa1.0_01338.1_g00004.1, Rsa1.0_01351.1_g00003.1, Rsa1.0_01352.1_g00005.1, Rsa1.0_01352.1_g00006.1, Rsa1.0_01352.1_g00008.1, Rsa1.0_01355.1_g00013.1, Rsa1.0_01361.1_g00004.1,
Rsa1.0_01369.1_g00002.1, Rsa1.0_01380.1_g00005.1, Rsa1.0_01388.1_g00004.1, Rsa1.0_01390.1_g00001.1, Rsa1.0_01390.1_g00004.1, Rsa1.0_01394.1_g00006.1, Rsa1.0_01396.1_g00003.1, Rsa1.0_01397.1_g00001.1, Rsa1.0_01397.1_g00014.1, Rsa1.0_01409.1_g00003.1, Rsa1.0_01409.1_g00004.1, Rsa1.0_01410.1_g00008.1, Rsa1.0_01411.1_g00004.1, Rsa1.0_01411.1_g00005.1, Rsa1.0_01414.1_g00006.1, Rsa1.0_01419.1_g00007.1, Rsa1.0_01419.1_g00008.1, Rsa1.0_01422.1_g00004.1, Rsa1.0_01424.1_g00004.1, Rsa1.0_01425.1_g00004.1, Rsa1.0_01426.1_g00008.1, Rsa1.0_01434.1_g00007.1, Rsa1.0_01434.1_g00012.1, Rsa1.0_01438.1_g00001.1, Rsa1.0_01440.1_g00009.1,
Rsa1.0_01440.1_g00011.1, Rsa1.0_01443.1_g00004.1, Rsa1.0_01444.1_g00010.1, Rsa1.0_01449.1_g00007.1, Rsa1.0_01452.1_g00007.1, Rsa1.0_01453.1_g00006.1, Rsa1.0_01453.1_g00008.1, Rsa1.0_01456.1_g00009.1, Rsa1.0_01466.1_g00002.1, Rsa1.0_01466.1_g00010.1, Rsa1.0_01471.1_g00004.1, Rsa1.0_01478.1_g00001.1, Rsa1.0_01478.1_g00002.1, Rsa1.0_01484.1_g00008.1, Rsa1.0_01484.1_g00009.1, Rsa1.0_01485.1_g00008.1, Rsa1.0_01488.1_g00001.1, Rsa1.0_01488.1_g00009.1, Rsa1.0_01492.1_g00008.1, Rsa1.0_01493.1_g00002.1, Rsa1.0_01495.1_g00006.1, Rsa1.0_01495.1_g00007.1, Rsa1.0_01495.1_g00008.1, Rsa1.0_01496.1_g00003.1, Rsa1.0_01500.1_g00002.1,
Rsa1.0_01505.1_g00001.1, Rsa1.0_01508.1_g00007.1, Rsa1.0_01511.1_g00006.1, Rsa1.0_01512.1_g00007.1, Rsa1.0_01513.1_g00003.1, Rsa1.0_01521.1_g00015.1, Rsa1.0_01521.1_g00016.1, Rsa1.0_01527.1_g00003.1, Rsa1.0_01529.1_g00006.1, Rsa1.0_01536.1_g00006.1, Rsa1.0_01541.1_g00001.1, Rsa1.0_01541.1_g00002.1, Rsa1.0_01542.1_g00003.1, Rsa1.0_01549.1_g00001.1, Rsa1.0_01559.1_g00010.1, Rsa1.0_01559.1_g00011.1, Rsa1.0_01560.1_g00005.1, Rsa1.0_01565.1_g00001.1, Rsa1.0_01568.1_g00002.1, Rsa1.0_01573.1_g00001.1, Rsa1.0_01573.1_g00002.1, Rsa1.0_01581.1_g00002.1, Rsa1.0_01581.1_g00011.1, Rsa1.0_01591.1_g00011.1, Rsa1.0_01600.1_g00001.1,
Rsa1.0_01602.1_g00006.1, Rsa1.0_01603.1_g00004.1, Rsa1.0_01606.1_g00003.1, Rsa1.0_01626.1_g00005.1, Rsa1.0_01634.1_g00012.1, Rsa1.0_01646.1_g00005.1, Rsa1.0_01646.1_g00006.1, Rsa1.0_01647.1_g00007.1, Rsa1.0_01648.1_g00002.1, Rsa1.0_01651.1_g00005.1, Rsa1.0_01651.1_g00007.1, Rsa1.0_01656.1_g00003.1, Rsa1.0_01656.1_g00005.1, Rsa1.0_01656.1_g00006.1, Rsa1.0_01661.1_g00004.1, Rsa1.0_01670.1_g00005.1, Rsa1.0_01675.1_g00003.1, Rsa1.0_01677.1_g00001.1, Rsa1.0_01679.1_g00003.1, Rsa1.0_01685.1_g00004.1, Rsa1.0_01691.1_g00002.1, Rsa1.0_01693.1_g00002.1, Rsa1.0_01696.1_g00016.1, Rsa1.0_01696.1_g00019.1, Rsa1.0_01700.1_g00003.1,
Rsa1.0_01701.1_g00004.1, Rsa1.0_01701.1_g00007.1, Rsa1.0_01701.1_g00009.1, Rsa1.0_01707.1_g00002.1, Rsa1.0_01707.1_g00003.1, Rsa1.0_01709.1_g00005.1, Rsa1.0_01712.1_g00002.1, Rsa1.0_01719.1_g00001.1, Rsa1.0_01719.1_g00002.1, Rsa1.0_01719.1_g00003.1, Rsa1.0_01719.1_g00004.1, Rsa1.0_01729.1_g00003.1, Rsa1.0_01729.1_g00014.1, Rsa1.0_01740.1_g00007.1, Rsa1.0_01749.1_g00002.1, Rsa1.0_01749.1_g00003.1, Rsa1.0_01749.1_g00006.1, Rsa1.0_01763.1_g00001.1, Rsa1.0_01763.1_g00005.1, Rsa1.0_01779.1_g00006.1, Rsa1.0_01783.1_g00009.1, Rsa1.0_01789.1_g00003.1, Rsa1.0_01791.1_g00005.1, Rsa1.0_01798.1_g00004.1, Rsa1.0_01800.1_g00001.1,
Rsa1.0_01806.1_g00004.1, Rsa1.0_01824.1_g00006.1, Rsa1.0_01827.1_g00004.1, Rsa1.0_01838.1_g00007.1, Rsa1.0_01844.1_g00003.1, Rsa1.0_01844.1_g00004.1, Rsa1.0_01853.1_g00003.1, Rsa1.0_01865.1_g00006.1, Rsa1.0_01865.1_g00008.1, Rsa1.0_01876.1_g00004.1, Rsa1.0_01889.1_g00005.1, Rsa1.0_01894.1_g00004.1, Rsa1.0_01895.1_g00004.1, Rsa1.0_01899.1_g00006.1, Rsa1.0_01907.1_g00004.1, Rsa1.0_01908.1_g00005.1, Rsa1.0_01919.1_g00006.1, Rsa1.0_01920.1_g00004.1, Rsa1.0_01925.1_g00003.1, Rsa1.0_01925.1_g00005.1, Rsa1.0_01926.1_g00003.1, Rsa1.0_01926.1_g00004.1, Rsa1.0_01933.1_g00001.1, Rsa1.0_01936.1_g00007.1, Rsa1.0_01942.1_g00001.1,
Rsa1.0_01945.1_g00004.1, Rsa1.0_01949.1_g00001.1, Rsa1.0_01951.1_g00006.1, Rsa1.0_01955.1_g00006.1, Rsa1.0_01958.1_g00010.1, Rsa1.0_01958.1_g00012.1, Rsa1.0_01960.1_g00003.1, Rsa1.0_01960.1_g00004.1, Rsa1.0_01964.1_g00001.1, Rsa1.0_01964.1_g00010.1, Rsa1.0_01966.1_g00001.1, Rsa1.0_01966.1_g00008.1, Rsa1.0_01966.1_g00009.1, Rsa1.0_01968.1_g00002.1, Rsa1.0_01969.1_g00005.1, Rsa1.0_01969.1_g00006.1, Rsa1.0_01976.1_g00008.1, Rsa1.0_01976.1_g00010.1, Rsa1.0_01977.1_g00007.1, Rsa1.0_01979.1_g00008.1, Rsa1.0_01988.1_g00001.1, Rsa1.0_01990.1_g00009.1, Rsa1.0_01992.1_g00004.1, Rsa1.0_01992.1_g00005.1, Rsa1.0_02008.1_g00007.1,
Rsa1.0_02008.1_g00008.1, Rsa1.0_02013.1_g00003.1, Rsa1.0_02018.1_g00001.1, Rsa1.0_02020.1_g00019.1, Rsa1.0_02027.1_g00003.1, Rsa1.0_02028.1_g00007.1, Rsa1.0_02034.1_g00006.1, Rsa1.0_02037.1_g00004.1, Rsa1.0_02039.1_g00004.1, Rsa1.0_02040.1_g00004.1, Rsa1.0_02043.1_g00009.1, Rsa1.0_02053.1_g00007.1, Rsa1.0_02064.1_g00006.1, Rsa1.0_02085.1_g00001.1, Rsa1.0_02085.1_g00005.1, Rsa1.0_02087.1_g00005.1, Rsa1.0_02092.1_g00001.1, Rsa1.0_02099.1_g00003.1, Rsa1.0_02110.1_g00003.1, Rsa1.0_02116.1_g00003.1, Rsa1.0_02117.1_g00004.1, Rsa1.0_02120.1_g00003.1, Rsa1.0_02126.1_g00002.1, Rsa1.0_02128.1_g00007.1, Rsa1.0_02143.1_g00004.1,
Rsa1.0_02144.1_g00001.1, Rsa1.0_02153.1_g00007.1, Rsa1.0_02157.1_g00012.1, Rsa1.0_02161.1_g00003.1, Rsa1.0_02162.1_g00005.1, Rsa1.0_02163.1_g00003.1, Rsa1.0_02168.1_g00001.1, Rsa1.0_02170.1_g00008.1, Rsa1.0_02173.1_g00007.1, Rsa1.0_02179.1_g00001.1, Rsa1.0_02196.1_g00005.1, Rsa1.0_02199.1_g00004.1, Rsa1.0_02204.1_g00002.1, Rsa1.0_02209.1_g00005.1, Rsa1.0_02212.1_g00009.1, Rsa1.0_02212.1_g00010.1, Rsa1.0_02213.1_g00004.1, Rsa1.0_02220.1_g00004.1, Rsa1.0_02220.1_g00006.1, Rsa1.0_02220.1_g00008.1, Rsa1.0_02224.1_g00002.1, Rsa1.0_02244.1_g00001.1, Rsa1.0_02247.1_g00009.1, Rsa1.0_02252.1_g00006.1, Rsa1.0_02266.1_g00008.1,
Rsa1.0_02268.1_g00001.1, Rsa1.0_02272.1_g00004.1, Rsa1.0_02289.1_g00002.1, Rsa1.0_02289.1_g00004.1, Rsa1.0_02291.1_g00003.1, Rsa1.0_02295.1_g00005.1, Rsa1.0_02303.1_g00005.1, Rsa1.0_02313.1_g00001.1, Rsa1.0_02314.1_g00004.1, Rsa1.0_02314.1_g00005.1, Rsa1.0_02316.1_g00002.1, Rsa1.0_02316.1_g00003.1, Rsa1.0_02319.1_g00006.1, Rsa1.0_02320.1_g00002.1, Rsa1.0_02329.1_g00003.1, Rsa1.0_02340.1_g00002.1, Rsa1.0_02340.1_g00008.1, Rsa1.0_02343.1_g00001.1, Rsa1.0_02346.1_g00004.1, Rsa1.0_02346.1_g00005.1, Rsa1.0_02350.1_g00004.1, Rsa1.0_02365.1_g00004.1, Rsa1.0_02365.1_g00005.1, Rsa1.0_02371.1_g00003.1, Rsa1.0_02377.1_g00003.1,
Rsa1.0_02389.1_g00006.1, Rsa1.0_02400.1_g00005.1, Rsa1.0_02401.1_g00007.1, Rsa1.0_02404.1_g00010.1, Rsa1.0_02409.1_g00007.1, Rsa1.0_02422.1_g00007.1, Rsa1.0_02423.1_g00002.1, Rsa1.0_02424.1_g00004.1, Rsa1.0_02431.1_g00002.1, Rsa1.0_02431.1_g00006.1, Rsa1.0_02435.1_g00003.1, Rsa1.0_02461.1_g00003.1, Rsa1.0_02467.1_g00005.1, Rsa1.0_02470.1_g00001.1, Rsa1.0_02488.1_g00006.1, Rsa1.0_02492.1_g00003.1, Rsa1.0_02500.1_g00003.1, Rsa1.0_02506.1_g00002.1, Rsa1.0_02506.1_g00006.1, Rsa1.0_02516.1_g00001.1, Rsa1.0_02527.1_g00005.1, Rsa1.0_02536.1_g00003.1, Rsa1.0_02543.1_g00004.1, Rsa1.0_02561.1_g00006.1, Rsa1.0_02564.1_g00005.1,
Rsa1.0_02575.1_g00004.1, Rsa1.0_02582.1_g00001.1, Rsa1.0_02588.1_g00009.1, Rsa1.0_02598.1_g00001.1, Rsa1.0_02601.1_g00001.1, Rsa1.0_02605.1_g00009.1, Rsa1.0_02643.1_g00001.1, Rsa1.0_02652.1_g00001.1, Rsa1.0_02666.1_g00005.1, Rsa1.0_02667.1_g00003.1, Rsa1.0_02671.1_g00002.1, Rsa1.0_02672.1_g00003.1, Rsa1.0_02672.1_g00005.1, Rsa1.0_02673.1_g00007.1, Rsa1.0_02684.1_g00001.1, Rsa1.0_02692.1_g00005.1, Rsa1.0_02696.1_g00001.1, Rsa1.0_02700.1_g00002.1, Rsa1.0_02700.1_g00003.1, Rsa1.0_02711.1_g00004.1, Rsa1.0_02711.1_g00006.1, Rsa1.0_02715.1_g00007.1, Rsa1.0_02730.1_g00001.1, Rsa1.0_02742.1_g00003.1, Rsa1.0_02777.1_g00005.1,
Rsa1.0_02783.1_g00002.1, Rsa1.0_02786.1_g00004.1, Rsa1.0_02798.1_g00002.1, Rsa1.0_02803.1_g00008.1, Rsa1.0_02803.1_g00009.1, Rsa1.0_02820.1_g00001.1, Rsa1.0_02821.1_g00001.1, Rsa1.0_02851.1_g00004.1, Rsa1.0_02851.1_g00005.1, Rsa1.0_02852.1_g00001.1, Rsa1.0_02852.1_g00002.1, Rsa1.0_02852.1_g00004.1, Rsa1.0_02866.1_g00003.1, Rsa1.0_02867.1_g00003.1, Rsa1.0_02867.1_g00005.1, Rsa1.0_02869.1_g00004.1, Rsa1.0_02872.1_g00004.1, Rsa1.0_02884.1_g00005.1, Rsa1.0_02896.1_g00004.1, Rsa1.0_02896.1_g00005.1, Rsa1.0_02910.1_g00005.1, Rsa1.0_02911.1_g00007.1, Rsa1.0_02913.1_g00004.1, Rsa1.0_02916.1_g00003.1, Rsa1.0_02922.1_g00001.1,
Rsa1.0_02922.1_g00010.1, Rsa1.0_02930.1_g00007.1, Rsa1.0_02944.1_g00001.1, Rsa1.0_02947.1_g00003.1, Rsa1.0_02947.1_g00004.1, Rsa1.0_02952.1_g00003.1, Rsa1.0_02955.1_g00005.1, Rsa1.0_02991.1_g00004.1, Rsa1.0_03003.1_g00005.1, Rsa1.0_03005.1_g00001.1, Rsa1.0_03007.1_g00005.1, Rsa1.0_03015.1_g00002.1, Rsa1.0_03019.1_g00003.1, Rsa1.0_03019.1_g00004.1, Rsa1.0_03037.1_g00002.1, Rsa1.0_03037.1_g00003.1, Rsa1.0_03037.1_g00005.1, Rsa1.0_03037.1_g00006.1, Rsa1.0_03052.1_g00001.1, Rsa1.0_03067.1_g00003.1, Rsa1.0_03069.1_g00002.1, Rsa1.0_03074.1_g00002.1, Rsa1.0_03085.1_g00003.1, Rsa1.0_03113.1_g00003.1, Rsa1.0_03125.1_g00007.1,
Rsa1.0_03127.1_g00004.1, Rsa1.0_03134.1_g00006.1, Rsa1.0_03138.1_g00004.1, Rsa1.0_03155.1_g00002.1, Rsa1.0_03158.1_g00003.1, Rsa1.0_03169.1_g00003.1, Rsa1.0_03191.1_g00003.1, Rsa1.0_03191.1_g00008.1, Rsa1.0_03193.1_g00001.1, Rsa1.0_03203.1_g00003.1, Rsa1.0_03221.1_g00003.1, Rsa1.0_03223.1_g00004.1, Rsa1.0_03255.1_g00002.1, Rsa1.0_03261.1_g00003.1, Rsa1.0_03264.1_g00004.1, Rsa1.0_03271.1_g00003.1, Rsa1.0_03280.1_g00001.1, Rsa1.0_03280.1_g00005.1, Rsa1.0_03284.1_g00003.1, Rsa1.0_03290.1_g00003.1, Rsa1.0_03290.1_g00008.1, Rsa1.0_03292.1_g00006.1, Rsa1.0_03294.1_g00006.1, Rsa1.0_03295.1_g00003.1, Rsa1.0_03303.1_g00002.1,
Rsa1.0_03311.1_g00001.1, Rsa1.0_03315.1_g00002.1, Rsa1.0_03319.1_g00002.1, Rsa1.0_03335.1_g00002.1, Rsa1.0_03350.1_g00003.1, Rsa1.0_03353.1_g00003.1, Rsa1.0_03378.1_g00005.1, Rsa1.0_03387.1_g00004.1, Rsa1.0_03401.1_g00004.1, Rsa1.0_03413.1_g00002.1, Rsa1.0_03448.1_g00006.1, Rsa1.0_03477.1_g00003.1, Rsa1.0_03482.1_g00003.1, Rsa1.0_03487.1_g00006.1, Rsa1.0_03490.1_g00001.1, Rsa1.0_03521.1_g00008.1, Rsa1.0_03521.1_g00009.1, Rsa1.0_03561.1_g00002.1, Rsa1.0_03569.1_g00002.1, Rsa1.0_03572.1_g00005.1, Rsa1.0_03589.1_g00002.1, Rsa1.0_03592.1_g00002.1, Rsa1.0_03602.1_g00001.1, Rsa1.0_03605.1_g00003.1, Rsa1.0_03619.1_g00001.1,
Rsa1.0_03631.1_g00008.1, Rsa1.0_03632.1_g00002.1, Rsa1.0_03634.1_g00009.1, Rsa1.0_03636.1_g00003.1, Rsa1.0_03649.1_g00001.1, Rsa1.0_03664.1_g00003.1, Rsa1.0_03664.1_g00004.1, Rsa1.0_03692.1_g00001.1, Rsa1.0_03693.1_g00003.1, Rsa1.0_03701.1_g00001.1, Rsa1.0_03714.1_g00004.1, Rsa1.0_03718.1_g00001.1, Rsa1.0_03761.1_g00003.1, Rsa1.0_03774.1_g00004.1, Rsa1.0_03774.1_g00005.1, Rsa1.0_03790.1_g00002.1, Rsa1.0_03797.1_g00001.1, Rsa1.0_03811.1_g00001.1, Rsa1.0_03834.1_g00004.1, Rsa1.0_03842.1_g00003.1, Rsa1.0_03860.1_g00004.1, Rsa1.0_03865.1_g00004.1, Rsa1.0_03890.1_g00007.1, Rsa1.0_03892.1_g00001.1, Rsa1.0_03892.1_g00002.1,
Rsa1.0_03948.1_g00001.1, Rsa1.0_03950.1_g00001.1, Rsa1.0_03953.1_g00003.1, Rsa1.0_03956.1_g00006.1, Rsa1.0_03962.1_g00002.1, Rsa1.0_03962.1_g00003.1, Rsa1.0_03981.1_g00006.1, Rsa1.0_04005.1_g00005.1, Rsa1.0_04010.1_g00001.1, Rsa1.0_04021.1_g00003.1, Rsa1.0_04027.1_g00002.1, Rsa1.0_04027.1_g00003.1, Rsa1.0_04053.1_g00003.1, Rsa1.0_04057.1_g00003.1, Rsa1.0_04062.1_g00004.1, Rsa1.0_04081.1_g00003.1, Rsa1.0_04090.1_g00002.1, Rsa1.0_04097.1_g00002.1, Rsa1.0_04101.1_g00001.1, Rsa1.0_04107.1_g00001.1, Rsa1.0_04107.1_g00002.1, Rsa1.0_04110.1_g00003.1, Rsa1.0_04126.1_g00006.1, Rsa1.0_04130.1_g00003.1, Rsa1.0_04132.1_g00001.1,
Rsa1.0_04140.1_g00002.1, Rsa1.0_04140.1_g00003.1, Rsa1.0_04142.1_g00006.1, Rsa1.0_04159.1_g00002.1, Rsa1.0_04178.1_g00004.1, Rsa1.0_04184.1_g00003.1, Rsa1.0_04200.1_g00001.1, Rsa1.0_04202.1_g00005.1, Rsa1.0_04212.1_g00002.1, Rsa1.0_04218.1_g00008.1, Rsa1.0_04220.1_g00002.1, Rsa1.0_04225.1_g00001.1, Rsa1.0_04236.1_g00004.1, Rsa1.0_04238.1_g00003.1, Rsa1.0_04242.1_g00002.1, Rsa1.0_04248.1_g00003.1, Rsa1.0_04248.1_g00004.1, Rsa1.0_04249.1_g00002.1, Rsa1.0_04249.1_g00003.1, Rsa1.0_04266.1_g00001.1, Rsa1.0_04266.1_g00002.1, Rsa1.0_04279.1_g00001.1, Rsa1.0_04280.1_g00003.1, Rsa1.0_04286.1_g00002.1, Rsa1.0_04288.1_g00003.1,
Rsa1.0_04288.1_g00005.1, Rsa1.0_04296.1_g00005.1, Rsa1.0_04310.1_g00004.1, Rsa1.0_04313.1_g00001.1, Rsa1.0_04314.1_g00001.1, Rsa1.0_04318.1_g00003.1, Rsa1.0_04358.1_g00002.1, Rsa1.0_04369.1_g00004.1, Rsa1.0_04375.1_g00003.1, Rsa1.0_04379.1_g00004.1, Rsa1.0_04385.1_g00001.1, Rsa1.0_04405.1_g00002.1, Rsa1.0_04405.1_g00003.1, Rsa1.0_04422.1_g00003.1, Rsa1.0_04422.1_g00004.1, Rsa1.0_04444.1_g00002.1, Rsa1.0_04470.1_g00001.1, Rsa1.0_04470.1_g00002.1, Rsa1.0_04502.1_g00001.1, Rsa1.0_04503.1_g00003.1, Rsa1.0_04526.1_g00003.1, Rsa1.0_04552.1_g00001.1, Rsa1.0_04556.1_g00004.1, Rsa1.0_04561.1_g00001.1, Rsa1.0_04563.1_g00004.1,
Rsa1.0_04569.1_g00002.1, Rsa1.0_04573.1_g00004.1, Rsa1.0_04580.1_g00001.1, Rsa1.0_04592.1_g00001.1, Rsa1.0_04599.1_g00003.1, Rsa1.0_04651.1_g00002.1, Rsa1.0_04652.1_g00004.1, Rsa1.0_04662.1_g00001.1, Rsa1.0_04670.1_g00003.1, Rsa1.0_04700.1_g00002.1, Rsa1.0_04716.1_g00003.1, Rsa1.0_04776.1_g00003.1, Rsa1.0_04783.1_g00001.1, Rsa1.0_04792.1_g00002.1, Rsa1.0_04827.1_g00002.1, Rsa1.0_04833.1_g00005.1, Rsa1.0_04846.1_g00003.1, Rsa1.0_04846.1_g00004.1, Rsa1.0_04849.1_g00004.1, Rsa1.0_04852.1_g00005.1, Rsa1.0_04852.1_g00006.1, Rsa1.0_04855.1_g00001.1, Rsa1.0_04857.1_g00002.1, Rsa1.0_04859.1_g00001.1, Rsa1.0_04876.1_g00004.1,
Rsa1.0_04894.1_g00003.1, Rsa1.0_04894.1_g00004.1, Rsa1.0_04942.1_g00004.1, Rsa1.0_04942.1_g00005.1, Rsa1.0_04944.1_g00001.1, Rsa1.0_04973.1_g00003.1, Rsa1.0_04975.1_g00001.1, Rsa1.0_05015.1_g00001.1, Rsa1.0_05043.1_g00002.1, Rsa1.0_05051.1_g00002.1, Rsa1.0_05081.1_g00002.1, Rsa1.0_05081.1_g00003.1, Rsa1.0_05106.1_g00002.1, Rsa1.0_05130.1_g00006.1, Rsa1.0_05217.1_g00002.1, Rsa1.0_05217.1_g00003.1, Rsa1.0_05230.1_g00001.1, Rsa1.0_05230.1_g00003.1, Rsa1.0_05235.1_g00001.1, Rsa1.0_05255.1_g00001.1, Rsa1.0_05354.1_g00001.1, Rsa1.0_05360.1_g00001.1, Rsa1.0_05367.1_g00003.1, Rsa1.0_05383.1_g00003.1, Rsa1.0_05407.1_g00001.1,
Rsa1.0_05410.1_g00002.1, Rsa1.0_05410.1_g00003.1, Rsa1.0_05421.1_g00002.1, Rsa1.0_05422.1_g00001.1, Rsa1.0_05433.1_g00003.1, Rsa1.0_05544.1_g00004.1, Rsa1.0_05545.1_g00002.1, Rsa1.0_05572.1_g00003.1, Rsa1.0_05611.1_g00001.1, Rsa1.0_05669.1_g00001.1, Rsa1.0_05669.1_g00003.1, Rsa1.0_05692.1_g00004.1, Rsa1.0_05695.1_g00003.1, Rsa1.0_05699.1_g00001.1, Rsa1.0_05700.1_g00001.1, Rsa1.0_05735.1_g00001.1, Rsa1.0_05739.1_g00001.1, Rsa1.0_05748.1_g00002.1, Rsa1.0_05755.1_g00004.1, Rsa1.0_05785.1_g00001.1, Rsa1.0_05804.1_g00003.1, Rsa1.0_05823.1_g00003.1, Rsa1.0_05823.1_g00004.1, Rsa1.0_05864.1_g00001.1, Rsa1.0_05864.1_g00003.1,
Rsa1.0_05884.1_g00002.1, Rsa1.0_05884.1_g00003.1, Rsa1.0_05918.1_g00002.1, Rsa1.0_05942.1_g00004.1, Rsa1.0_05955.1_g00003.1, Rsa1.0_05979.1_g00002.1, Rsa1.0_06002.1_g00002.1, Rsa1.0_06002.1_g00003.1, Rsa1.0_06010.1_g00001.1, Rsa1.0_06019.1_g00001.1, Rsa1.0_06021.1_g00001.1, Rsa1.0_06021.1_g00002.1, Rsa1.0_06031.1_g00001.1, Rsa1.0_06034.1_g00001.1, Rsa1.0_06040.1_g00002.1, Rsa1.0_06044.1_g00001.1, Rsa1.0_06044.1_g00002.1, Rsa1.0_06051.1_g00001.1, Rsa1.0_06051.1_g00002.1, Rsa1.0_06088.1_g00001.1, Rsa1.0_06092.1_g00004.1, Rsa1.0_06113.1_g00002.1, Rsa1.0_06248.1_g00001.1, Rsa1.0_06303.1_g00004.1, Rsa1.0_06303.1_g00005.1,
Rsa1.0_06389.1_g00001.1, Rsa1.0_06390.1_g00002.1, Rsa1.0_06439.1_g00002.1, Rsa1.0_06445.1_g00001.1, Rsa1.0_06509.1_g00001.1, Rsa1.0_06513.1_g00001.1, Rsa1.0_06522.1_g00002.1, Rsa1.0_06537.1_g00001.1, Rsa1.0_06541.1_g00001.1, Rsa1.0_06547.1_g00002.1, Rsa1.0_06599.1_g00001.1, Rsa1.0_06600.1_g00005.1, Rsa1.0_06681.1_g00002.1, Rsa1.0_06690.1_g00001.1, Rsa1.0_06702.1_g00001.1, Rsa1.0_06710.1_g00001.1, Rsa1.0_06721.1_g00001.1, Rsa1.0_06737.1_g00002.1, Rsa1.0_06784.1_g00001.1, Rsa1.0_06803.1_g00002.1, Rsa1.0_06803.1_g00003.1, Rsa1.0_06807.1_g00001.1, Rsa1.0_06807.1_g00002.1, Rsa1.0_06865.1_g00002.1, Rsa1.0_06887.1_g00001.1,
Rsa1.0_06924.1_g00002.1, Rsa1.0_06940.1_g00002.1, Rsa1.0_06952.1_g00001.1, Rsa1.0_07008.1_g00001.1, Rsa1.0_07010.1_g00002.1, Rsa1.0_07996.1_g00003.1, Rsa1.0_07996.1_g00004.1
